RNA polymerase in Jejubacter calystegiae KSNA2

Genome GCF_005671395.1 (Gammaproteobacteria); 8 of 16 orthologous groups present.

- RpoA, DNA-directed RNA polymerase, alpha subunit/40 kD subunit (COG0202): FEM41_RS03250 (WP_138094398.1, 329 aa)
- RpoB, DNA-directed RNA polymerase, beta subunit/140 kD subunit (COG0085): FEM41_RS06985 (WP_138095295.1, 1342 aa)
- RpoC, DNA-directed RNA polymerase, beta' subunit/160 kD subunit (COG0086): FEM41_RS06990 (WP_138095296.1, 1407 aa)
- RpoD, DNA-directed RNA polymerase, sigma subunit (sigma70/sigma32) (COG0568): FEM41_RS01855 (WP_138093883.1, 610 aa), FEM41_RS03960 (WP_138094655.1, 285 aa)
- RpoE, DNA-directed RNA polymerase specialized sigma subunit, sigma24 family (COG1595): FEM41_RS23760 (WP_138098956.1, 191 aa)
- RpoN, DNA-directed RNA polymerase specialized sigma subunit, sigma54 homolog (COG1508): FEM41_RS02865 (WP_138094260.1, 477 aa)
- RpoZ, DNA-directed RNA polymerase, subunit K/omega (COG1758): FEM41_RS05825 (WP_000135057.1, 91 aa)
- FliA, DNA-directed RNA polymerase specialized sigma subunit (COG1191): FEM41_RS04750 (WP_138099111.1, 241 aa)
Not found in this genome: RpoE (COG3343), RpoEps (COG5503), RpoF (COG1460), RPB5 (COG2012), RPB7 (COG1095), RPB9 (COG1594), RPB11 (COG1761), RPC10 (COG1996)
